CTP biosynthesis via salvage pathway in Calidithermus terrae

Class: Pyrimidine metabolism. Proteins placed by automatic annotation (unreviewed entries).

Sub-pathway: CTP from cytidine
Step 1 of 3: uridine/cytidine kinase (EC 2.7.1.48). Genes: udk (Mterra_03041, A0A399EF60)
  uridine + ATP = UMP + ADP + H(+) [RHEA:16825]
  cytidine + ATP = CMP + ADP + H(+) [RHEA:24674]
